(R)-pantothenate biosynthesis in Polycladomyces abyssicola

Class: Cofactor biosynthesis. Proteins placed by automatic annotation (unreviewed entries).

Sub-pathway: (R)-pantoate from 3-methyl-2-oxobutanoate
Step 1 of 2: 3-methyl-2-oxobutanoate hydroxymethyltransferase (EC 2.1.2.11). Genes: panB (JIR001_16130, A0A8D5UER3)
  (6R)-5,10-methylene-5,6,7,8-tetrahydrofolate + 3-methyl-2-oxobutanoate + H2O = 2-dehydropantoate + (6S)-5,6,7,8-tetrahydrofolate [RHEA:11824]
Step 2 of 2: 2-dehydropantoate 2-reductase (EC 1.1.1.169). Genes: JIR001_04400 (A0A8D5ZM99), panE (JIR001_20460, A0A8D5ZPE1)
  (R)-pantoate + NADP(+) = 2-dehydropantoate + NADPH + H(+) [RHEA:16233]

Sub-pathway: beta-alanine from L-aspartate
Step 1 of 1: aspartate 1-decarboxylase (EC 4.1.1.11). Genes: panD_2 (JIR001_16150, A0A8D5UH31), panD_1 (JIR001_11880, A0A8D5ZM91)
  L-aspartate + H(+) = beta-alanine + CO2 [RHEA:19497]

Sub-pathway: (R)-pantothenate from (R)-pantoate and beta-alanine
Step 1 of 1: pantoate--beta-alanine ligase (AMP-forming) (EC 6.3.2.1). Genes: panC (JIR001_16140, A0A8D5UG42)
  (R)-pantoate + beta-alanine + ATP = (R)-pantothenate + AMP + diphosphate + H(+) [RHEA:10912]
